Hexose metabolism in Seonamhaeicola maritimus

Class: Carbohydrate metabolism. Proteins placed by automatic annotation (unreviewed entries).

Member: aldose 1-epimerase (EC 5.1.3.3). Genes: FUA22_01720 (A0A5C7GJT0)
  alpha-D-glucose = beta-D-glucose [RHEA:10264]
